Nucleotide metabolism > purines > catabolism > 5'-nucleotidase
Glycine max, MapMan bin assignment (PLAZA 5.0)

Identifier: 6.1.5.1
Parent bin: Nucleotide metabolism > purines > catabolism

Genes assigned to this bin (3):
- LOC100793438 (5'-nucleotidase domain-containing protein 4)
- LOC100796383 (5'-nucleotidase domain-containing protein 4)
- LOC100814787 (5'-nucleotidase domain-containing protein 4)
